Organism: Physcomitrium patens
Source: MapMan bin assignment (MapMan store resource 542)

Genes assigned to this bin (3):
- pp3c16_270v3.1
- pp3c5_10130v3.1
- pp3c6_23000v3.1

MapMan bin: Cell division > plastid division > plastid separation > regulatory protein (CRL)
Identifier: 13.5.4.2
Parent bin: Cell division > plastid division > plastid separation
